Glutamate metabolism in Tolumonas auensis DSM 9187
Subsystem of EMBL GEMs Tolumonas auensis DSM 9187, a genome-scale metabolic model of Tolumonas auensis DSM 9187. It holds 4 reactions and 5 genes.
The model file names no subsystems; reactions are grouped by the subsystem or pathway that their identifiers have in BiGG, VMH, KEGG or MetaCyc, so a group may be only a fragment of its pathway.

- L-Glutamine + H2O => L-Glutamate + Ammonium in the periplasm. Glutaminase (EC 6.3.5.5), encoded by WP_015879735.1.
- ATP + L-Glutamate + Ammonium => ADP + L-Glutamine + H+ + Phosphate in the cytosol. Glutamine synthetase (EC 6.3.1.2), encoded by WP_012728687.1.
- L-Glutamine + H2O => L-Glutamate + Ammonium in the cytosol. Glutaminase (EC 6.3.5.5), encoded by WP_012729599.1.
- 2-Oxoglutarate + L-Glutamine + H+ + Nicotinamide adenine dinucleotide phosphate - reduced => 2 L-Glutamate + Nicotinamide adenine dinucleotide phosphate in the cytosol. Glutamate synthase (NADPH) (EC 1.4.1.13), encoded by WP_012728714.1 and WP_012728715.1.